Organism: Miscanthus sinensis
Source: MapMan bin assignment (PLAZA 5.0)

Genes assigned to this bin (4):
Misin16G229300, Misin16G244300, Misin17G242200, Misin17G252100

MapMan bin: Cytoskeleton organisation > plastid movement > motility factor (CHUP)
Identifier: 20.5.1
Parent bin: Cytoskeleton organisation > plastid movement
